Organism: Setaria italica
Source: MapMan bin assignment (PLAZA 5.0)

Genes assigned to this bin (21):
Seita.4G102400, Seita.4G143700, Seita.5G143500, Seita.3G091600, Seita.4G067600, Seita.1G180300, Seita.5G317600, Seita.3G177300, Seita.5G152500, Seita.7G069000, Seita.7G089900, Seita.7G146200, Seita.5G075300, Seita.8G106700, Seita.2G271200, Seita.1G026000, Seita.1G223300, Seita.4G180200, Seita.8G034000, Seita.7G324800, Seita.4G122200

MapMan bin: Multi-process regulation > PEB protein-dependent signalling > regulatory protein (PEBP)
Identifier: 27.8.1
Parent bin: Multi-process regulation > PEB protein-dependent signalling
